Organism: Arabidopsis thaliana
Source: MapMan bin assignment (PLAZA 5.0)

Genes assigned to this bin (2):
- AOP1 (2-oxoglutarate (2OG) and Fe(II)-dependent oxygenase superfamily protein)
- AOP3 (2-oxoglutarate-dependent dioxygenase)

MapMan bin: Clade-specific metabolism > Brassicaceae > glucosinolate biosynthesis > secondary modifications > glucosinolate 2-oxoglutarate-dependent dioxygenase (AOP)
Identifier: 30.1.1.10.2
Parent bin: Clade-specific metabolism > Brassicaceae > glucosinolate biosynthesis > secondary modifications
